EDNRA: predicted functional interactions
Reactome functional interaction network. Organism: Homo sapiens.

EDNRA has a predicted functional interaction (classifier score) with ARRB1 (0.91), PDGFRB (0.89).